Organism: Campylobacter portucalensis. Proteins placed by automatic annotation (unreviewed entries).

Other members. Genes: acpP (F1B92_04655, A0A6L5WGZ8)

Pathway: KDO(2)-lipid A biosynthesis (glycolipid biosynthesis) in Campylobacter portucalensis.
